A KEGG organism pathway
Organism: Desulfosarcina variabilis (Prokaryotes > Bacteria > Thermodesulfobacteriota > Desulfosarcina)
Genes are placed on KEGG's reference pathway by orthology. The organism may not use every step.
Only part of this genome's gene assignments is listed here.

## Reactions
- Palmitoyl-CoA => Hexadecanoic acid. Palmitoyl-CoA + H2O <=> CoA + Hexadecanoic acid (R01274, EC 3.1.2.20). Catalysed by acyl-CoA thioesterase II: Dvar_08300.

Name of this pathway: Biosynthesis of unsaturated fatty acids - Desulfosarcina variabilis
KEGG pathway dvr01040
Class: Metabolism > Lipid metabolism
